Organism: Zostera marina
Source: ZmarinaCyc enzyme list, placed on PMN pathways by enzyme name (computationally predicted pathway/genome database)

Steps:
1. prenyl diphosphate <=> 3-methylbut-3-en-1-yl diphosphate (EC 5.3.3.2)
   enzyme: isopentenyl-diphosphate Delta-isomerase, encoded by Zosma02g03480, Zosma04g02630, Zosma03g27060
2. prenyl diphosphate + 3-methylbut-3-en-1-yl diphosphate => geranyl diphosphate + diphosphate (EC 2.5.1.1)
   enzyme: geranyl diphosphate synthase, encoded by Zosma02g03280, Zosma04g02050
3. geranyl diphosphate + 3-methylbut-3-en-1-yl diphosphate => (2E,6E)-farnesyl diphosphate + diphosphate (EC 2.5.1.10)
   enzyme: farnesyl diphosphate synthase, encoded by Zosma04g17780, Zosma01g03700
   follows step 1

Genes (7): Zosma02g03480, Zosma04g02630, Zosma03g27060, Zosma02g03280, Zosma04g02050, Zosma04g17780, Zosma01g03700

This is the pathway trans, trans-farnesyl diphosphate biosynthesis

Identifier: PWY-5123
Synonyms: FPP biosynthesis
Pathway class: All-Trans-Farnesyl-PP-Biosynthesis
Part of: superpathway of geranylgeranyldiphosphate biosynthesis I (via mevalonate); superpathway of geranylgeranyl diphosphate biosynthesis II (via MEP)
Linked pathways: prenyl diphosphate -> methylerythritol phosphate pathway I
Evidence in the reference record: experimental

Summary (from the reference record of this pathway):
General Information: Farnesyl pyrophosphate (FPP) is a crucial compound involved in the biosynthesis of a variety of terpenoids including sesquiterpenoids and sterols. Moreover, FPP is also used in posttranslational modifications of proteins (farnesylation) which is believed to act as a membrane attachment device. The biosynthesis of FPP is largely thought to occur in the cytosol where sesquiterpenoids and sterols are produced. This cytosolic FPP is synthesized from the condensation of DMAPP (dimethylallyl pyrophosphate) and two molecules of IPP (isopentenyl pyrophosphate) originating from the mevalonate pathway I [PMID 16179482, 11289612]. However, FPP is also found in other plant organelles (plastids and mitochondria [PMID 14630967, 16179482]) where IPP and DMAPP may also originate from the methylerythritol phosphate pathway I instead of the mevalonate pathway. The synthesis of FPP is the result of two head-to-tail condensation reactions: first GPP (geranyl pyrophosphate) is formed from the condensation of DMAPP and IPP; another IPP molecule is then added to form FPP.
